A KEGG organism pathway
Organism: Nisaea acidiphila (Prokaryotes > Bacteria > Alphaproteobacteria > Nisaea)
Genes are placed on KEGG's reference pathway by orthology. The organism may not use every step.

Reactions:
* 3-[(3aS,4S,5R,7aS)-5-Hydroxy-7a-methyl-1-oxooctahydro-1H-inden-4-yl]-3-oxopropanoyl-CoA => Acetyl-CoA + (3aS,4S,5R,7aS)-5-Hydroxy-7a-methyl-1-oxooctahydro-1H-indene-4-carboxyl-CoA. 3-[(3aS,4S,5R,7aS)-5-Hydroxy-7a-methyl-1-oxooctahydro-1H-inden-4-yl]-3-oxopropanoyl-CoA + CoA <=> (3aS,4S,5R,7aS)-5-Hydroxy-7a-methyl-1-oxooctahydro-1H-indene-4-carboxyl-CoA + Acetyl-CoA (R13479, EC 2.3.1.16). Catalysed by acetyl-CoA acyltransferase: NUH88_14095.
* 9-Carboxy-6-methyl-3,7-dioxononanoyl-CoA => Acetyl-CoA + 7-Carboxy-4-methyl-5-oxoheptanoyl-CoA. 9-Carboxy-6-methyl-3,7-dioxononanoyl-CoA + CoA <=> 7-Carboxy-4-methyl-5-oxoheptanoyl-CoA + Acetyl-CoA (R13483, EC 2.3.1.16). Catalysed by acetyl-CoA acyltransferase: NUH88_14095.
* (25R)-3-Oxocholest-4-en-26-oyl-CoA <=> (25S)-3-Oxocholest-4-en-26-oyl-CoA (R13462, EC 5.1.99.4). Catalysed by alpha-methylacyl-CoA racemase: NUH88_22100.
* 3,24-Dioxocholest-4-en-26-oyl-CoA => Propanoyl-CoA + 3-Oxochol-4-en-24-oyl-CoA. 3,24-Dioxocholest-4-en-26-oyl-CoA + CoA <=> 3-Oxochol-4-en-24-oyl-CoA + Propanoyl-CoA (R13467, EC 2.3.1.16). Catalysed by acetyl-CoA acyltransferase: NUH88_14095.
* 3,22-Dioxochol-4-en-24-oyl-CoA => Acetyl-CoA + 3-Oxopregnene-20-carboxyl-CoA. 3,22-Dioxochol-4-en-24-oyl-CoA + CoA <=> 3-Oxopregnene-20-carboxyl-CoA + Acetyl-CoA (R13471, EC 2.3.1.16). Catalysed by acetyl-CoA acyltransferase: NUH88_14095.

This pathway is Steroid degradation - Nisaea acidiphila.
KEGG pathway naci00984
Class: Metabolism > Xenobiotics biodegradation and metabolism
